Protein translocation > chloroplast > outer envelope insertion system > chaperone (AKR2)
Daucus carota, MapMan bin assignment (PLAZA 5.0)

Identifier: 23.1.1.1
Parent bin: Protein translocation > chloroplast > outer envelope insertion system

Genes assigned to this bin (3):
- DCAR_001821
- DCAR_029251
- DCAR_029252
